Organism: Triticum aestivum
Source: PlantRegMap (part 9 of 15)

Genes with the motif in their promoter, continued:
Traes_4AS_A113A90A5 Traes_4AS_A392958FC Traes_4AS_A4405219A Traes_4AS_A538B5587 Traes_4AS_A65DDCD05 Traes_4AS_A760C0F1F Traes_4AS_A779FFAA7 Traes_4AS_A78282154 Traes_4AS_AA04F1754 Traes_4AS_AAE5BFA0B Traes_4AS_AAF6B6BDF Traes_4AS_AAF8A8CE7 Traes_4AS_AB1EE500C Traes_4AS_ABA00C290 Traes_4AS_ABC75AC10 Traes_4AS_AC029DCD3 Traes_4AS_AC5746DFA Traes_4AS_AC5F94816 Traes_4AS_ADAE4B86D Traes_4AS_ADAE4B86D1 Traes_4AS_ADAE4B86D2 Traes_4AS_ADAE4B86D3 Traes_4AS_ADB5EAF21 Traes_4AS_AE08884BC Traes_4AS_AF4D76704
Traes_4AS_B1A3B4662 Traes_4AS_B1D4048C4 Traes_4AS_B2125C08D Traes_4AS_B2C95816F Traes_4AS_B59D0F85B Traes_4AS_B67F89B5A Traes_4AS_B7BC684B6 Traes_4AS_B84F047C9 Traes_4AS_B87B81B6E Traes_4AS_B95A1C3A1 Traes_4AS_B97A404E2 Traes_4AS_B9CD186CE Traes_4AS_B9F2F6646 Traes_4AS_BA08E5293 Traes_4AS_BAF81FFF7 Traes_4AS_BBF51CA2E Traes_4AS_BD5824F0C Traes_4AS_BD60678B0 Traes_4AS_BF3F2833E Traes_4AS_BF8C2CD02 Traes_4AS_C1AAF027B Traes_4AS_C1C108283 Traes_4AS_C1C1082831 Traes_4AS_C263B4016 Traes_4AS_C275160E0
Traes_4AS_C3128922E Traes_4AS_C318715F9 Traes_4AS_C35DADA03 Traes_4AS_C3F277DE5 Traes_4AS_C67AE6944 Traes_4AS_C8CB45702 Traes_4AS_C9430F2A2 Traes_4AS_CA2A48F68 Traes_4AS_CA5ADD2F7 Traes_4AS_CB1A8B581 Traes_4AS_CB3F89616 Traes_4AS_CC68B38F51 Traes_4AS_CD0FD69E0 Traes_4AS_CD60A2950 Traes_4AS_CF13CC74B Traes_4AS_D080DDBAA Traes_4AS_D2DED6CD7 Traes_4AS_D4E532FEF Traes_4AS_D55CA849B Traes_4AS_D5BE8C983 Traes_4AS_D6A6488C9 Traes_4AS_D6F5D705F Traes_4AS_D70D3CAC6 Traes_4AS_D763D08C2 Traes_4AS_D7A91416B
Traes_4AS_D81176DF4 Traes_4AS_D950EBDB0 Traes_4AS_D95D10893 Traes_4AS_D98198A24 Traes_4AS_D9CD15A96 Traes_4AS_DA6AF313C Traes_4AS_DAA8DDE2D Traes_4AS_DABAE8865 Traes_4AS_DAC5B30A3 Traes_4AS_DAE38F72A Traes_4AS_DBB5283EB Traes_4AS_DC6504579 Traes_4AS_DF85CBD39 Traes_4AS_DFA1CE43B Traes_4AS_E032A1D4D Traes_4AS_E0CF070BC Traes_4AS_E0E98A81B Traes_4AS_E20BDE652 Traes_4AS_E2173AB1D Traes_4AS_E2A56F1FE Traes_4AS_E2D1D9E5D Traes_4AS_E2E0BF011 Traes_4AS_E3238CBB7 Traes_4AS_E4294BADC Traes_4AS_E612DC841
Traes_4AS_E68E89AEC Traes_4AS_E68FE3E5E Traes_4AS_E6967DAA8 Traes_4AS_E9BA8992D Traes_4AS_EA0D504C8 Traes_4AS_EA15000ED Traes_4AS_EBCEE40E9 Traes_4AS_EC1C28BCA Traes_4AS_EC1C28BCA1 Traes_4AS_ED397786C Traes_4AS_EDC478940 Traes_4AS_EEB8BBB6B Traes_4AS_EF48BBCCF Traes_4AS_EF940BBFF Traes_4AS_F0BE29CA6 Traes_4AS_F0EE84BE6 Traes_4AS_F11702AE2 Traes_4AS_F128173A9 Traes_4AS_F238AFB04 Traes_4AS_F4DBC3784 Traes_4AS_F5F7D2A8D Traes_4AS_F6CBDF448 Traes_4AS_F7794E944 Traes_4AS_F799644D9 Traes_4AS_F7A905B43
Traes_4AS_F7C734D2D Traes_4AS_F88978035 Traes_4AS_F97E57716 Traes_4AS_F9DFB266F Traes_4AS_FA01CAD15 Traes_4AS_FA7E65184 Traes_4AS_FA7FADC1A Traes_4AS_FACA1EB6C Traes_4AS_FAF0D3449 Traes_4AS_FBBB407B9 Traes_4AS_FBE6E9974 Traes_4AS_FC4D5F8FF Traes_4AS_FCA9052CB Traes_4AS_FE44F8BBD Traes_4BL_00029A6DB Traes_4BL_00130EDAA Traes_4BL_0039E7E62 Traes_4BL_003A84637 Traes_4BL_006E9CF5D1 Traes_4BL_00E60CBAD Traes_4BL_0135A3F21 Traes_4BL_01C253F57 Traes_4BL_01EB00A66 Traes_4BL_0268F2D37 Traes_4BL_03873D07C
Traes_4BL_03B8EA3BF Traes_4BL_04753421E Traes_4BL_0505D3FAF Traes_4BL_053859628 Traes_4BL_054A2E1E6 Traes_4BL_07176520F Traes_4BL_07AF742E1 Traes_4BL_097C26EB0 Traes_4BL_09FC713DC Traes_4BL_0A1EC345C Traes_4BL_0C86BB8F2 Traes_4BL_0E222AAF2 Traes_4BL_0E455CCE8 Traes_4BL_0E93AFC51 Traes_4BL_0F02B2343 Traes_4BL_0F72E76F1 Traes_4BL_0FEAC9A52 Traes_4BL_103767BF6 Traes_4BL_10F325B7E Traes_4BL_111461502 Traes_4BL_11E089AA8 Traes_4BL_12628E523 Traes_4BL_12E89CEF4 Traes_4BL_130EBAC40 Traes_4BL_13B1BC2C1
Traes_4BL_13B3CC649 Traes_4BL_148233785 Traes_4BL_14E3CD400 Traes_4BL_1510802DD Traes_4BL_155D927E3 Traes_4BL_1638411DC Traes_4BL_17E2E4298 Traes_4BL_186398B8F Traes_4BL_1A59E90E2 Traes_4BL_1AEF3DFE6 Traes_4BL_1B956BDC2 Traes_4BL_1C26E7509 Traes_4BL_1C4500370 Traes_4BL_1C7601559 Traes_4BL_1D9E2AC36 Traes_4BL_1E24DA78C Traes_4BL_1E280C0D2 Traes_4BL_1FEA56C34 Traes_4BL_1FEA56C341 Traes_4BL_21A5A877F Traes_4BL_21CD1442B Traes_4BL_225D35079 Traes_4BL_262C70465 Traes_4BL_265DBC64A Traes_4BL_268644736
Traes_4BL_275179E76 Traes_4BL_27C4C72DE Traes_4BL_2847E4F04 Traes_4BL_28CEF77A9 Traes_4BL_28D720C85 Traes_4BL_29FC61126 Traes_4BL_2A5EEB7DE Traes_4BL_2AE2D5F9C Traes_4BL_2B91077EE Traes_4BL_2E125A702 Traes_4BL_2EF0561FD Traes_4BL_2FCCF3068 Traes_4BL_2FE37AA5C Traes_4BL_316A2B5BB Traes_4BL_335FA152B Traes_4BL_3403452C0 Traes_4BL_340D5E00A Traes_4BL_34D53C30B Traes_4BL_34FE2C7F2 Traes_4BL_362225B2C Traes_4BL_37D5C24DC Traes_4BL_38075A63C Traes_4BL_389DABB9B Traes_4BL_38E55D7B4 Traes_4BL_399250A77
Traes_4BL_39D269E13 Traes_4BL_3A48D0D84 Traes_4BL_3AA55AD10 Traes_4BL_3B5246565 Traes_4BL_3B528CA04 Traes_4BL_3D73765CE Traes_4BL_3DEB2B17A Traes_4BL_3DF1D5B2D Traes_4BL_3E570DCE7 Traes_4BL_3E90C89A81 Traes_4BL_3EFFEDE44 Traes_4BL_3FB579782 Traes_4BL_4001B2F29 Traes_4BL_40AABE6C2 Traes_4BL_40F2DC704 Traes_4BL_413C72B37 Traes_4BL_413FF9762 Traes_4BL_415F0F7C7 Traes_4BL_41F7BECE5 Traes_4BL_42753F0C1 Traes_4BL_42EEB1AAD Traes_4BL_430501C10 Traes_4BL_436DEEBD7 Traes_4BL_43C7643F7 Traes_4BL_44CCF5998
Traes_4BL_45DF41500 Traes_4BL_4628B00BD Traes_4BL_46529CFD8 Traes_4BL_49AA905EA Traes_4BL_4D25427CB Traes_4BL_4D57AE1AF Traes_4BL_4DA2B483C Traes_4BL_4E3CBDE04 Traes_4BL_4E5E97E14 Traes_4BL_4ECE13F89 Traes_4BL_50DFF3105 Traes_4BL_513ACE4F3 Traes_4BL_51CDE2F9F Traes_4BL_52F044A40 Traes_4BL_5320E59A6 Traes_4BL_54D7F5BEB Traes_4BL_554389951 Traes_4BL_55D6EC8CE Traes_4BL_55E5F6337 Traes_4BL_5664064B6 Traes_4BL_568959636 Traes_4BL_57CBB362E Traes_4BL_58F65AE90 Traes_4BL_596FE9C04 Traes_4BL_5AF52F028
Traes_4BL_5C79EF029 Traes_4BL_5CB9FA930 Traes_4BL_5D70209D9 Traes_4BL_5DA7BF0FC Traes_4BL_5E3139CBC Traes_4BL_5EDB3D613 Traes_4BL_5F08C2BBF Traes_4BL_5F375547F Traes_4BL_5F717F1BE Traes_4BL_61C4FC020 Traes_4BL_623FE3AA7 Traes_4BL_63329C25F Traes_4BL_63A51AC26 Traes_4BL_63A544CAE Traes_4BL_6741FD1C0 Traes_4BL_687821A22 Traes_4BL_68958110B Traes_4BL_694BD4235 Traes_4BL_69F8ADBEC Traes_4BL_6A7577791 Traes_4BL_6C3CCAEED Traes_4BL_6CD571A59 Traes_4BL_6D8564E44 Traes_4BL_6DC3B27A5 Traes_4BL_6EF5758BA
Traes_4BL_6F79571B4 Traes_4BL_6FDCC8F1E Traes_4BL_702B5B838 Traes_4BL_70308D47F Traes_4BL_71DC6F8EA Traes_4BL_71E848DCE Traes_4BL_72AC318FB Traes_4BL_732210384 Traes_4BL_73C7B8662 Traes_4BL_74A928E94 Traes_4BL_74FCE926F Traes_4BL_75E38B26B Traes_4BL_760B2B3C8 Traes_4BL_77998D09E Traes_4BL_77C1A9AA5 Traes_4BL_77C8E7026 Traes_4BL_78DD63002 Traes_4BL_7911992DE Traes_4BL_7978912CA Traes_4BL_79DD01E22 Traes_4BL_7A4EF2ADE Traes_4BL_7B02C2DEE Traes_4BL_7B6A54402 Traes_4BL_7BB535B69 Traes_4BL_7BF488997
Traes_4BL_7BFE58ED9 Traes_4BL_7D38CC007 Traes_4BL_7D3923BC1 Traes_4BL_7DA08656C Traes_4BL_7DA2E017F Traes_4BL_7E1CB86C9 Traes_4BL_7E2E98E50 Traes_4BL_7E85D3810 Traes_4BL_7E9E3A389 Traes_4BL_7EBF7B708 Traes_4BL_7F70575F9 Traes_4BL_7F70E06E1 Traes_4BL_7FC3E7CA8 Traes_4BL_7FC8FF797 Traes_4BL_80A974883 Traes_4BL_80E33158E Traes_4BL_810660334 Traes_4BL_821C2037B Traes_4BL_82CFDB59B Traes_4BL_84AF7ABD3 Traes_4BL_84FB34471 Traes_4BL_8658983C2 Traes_4BL_874C6581C Traes_4BL_87A244E73 Traes_4BL_88634CB1B
Traes_4BL_88E503076 Traes_4BL_89CE41009 Traes_4BL_8A2B296CE Traes_4BL_8B94B8BE6 Traes_4BL_8BD1B62C8 Traes_4BL_8D44C3C97 Traes_4BL_8DB7678BC Traes_4BL_8F74B076C Traes_4BL_8FB8775C8 Traes_4BL_9026A429E Traes_4BL_90453DFCF Traes_4BL_90C023CF9 Traes_4BL_91271B91E Traes_4BL_921204D66 Traes_4BL_9254C78FD Traes_4BL_934FB6A55 Traes_4BL_9373B8CC8 Traes_4BL_93CCF88F0 Traes_4BL_93DB392DB Traes_4BL_93F9AAD9A Traes_4BL_9422485B3 Traes_4BL_94B68D0A1 Traes_4BL_94E56D120 Traes_4BL_94FC6FE9E Traes_4BL_95197062C
Traes_4BL_95A0E40C5 Traes_4BL_95FCC28DB Traes_4BL_9646AA936 Traes_4BL_97EDABD02 Traes_4BL_9810197AC Traes_4BL_9870DCF30 Traes_4BL_99935F090 Traes_4BL_9A9B26465 Traes_4BL_9A9FDF698 Traes_4BL_9BBBB873C Traes_4BL_9C8AF6380 Traes_4BL_9C9FAF62C Traes_4BL_9CB771AD9 Traes_4BL_9D195A311 Traes_4BL_9E890B7B3 Traes_4BL_9EB528634 Traes_4BL_9F2A26511 Traes_4BL_9F2B03853 Traes_4BL_9F958C426 Traes_4BL_A041D950E Traes_4BL_A11BD109C Traes_4BL_A1E644C55 Traes_4BL_A25367D68 Traes_4BL_A392958FC Traes_4BL_A42FA833B
Traes_4BL_A49A5AE66 Traes_4BL_A4D02EDD8 Traes_4BL_A6A86A060 Traes_4BL_A73168A98 Traes_4BL_A865B4580 Traes_4BL_AA84A8CE0 Traes_4BL_AAB16ED8A Traes_4BL_AAC8ADF70 Traes_4BL_AB2636FB0 Traes_4BL_AB994752F Traes_4BL_ABE806424 Traes_4BL_ABFD362B6 Traes_4BL_AC29E521A Traes_4BL_ACC8ED9AA Traes_4BL_ACC8ED9AA1 Traes_4BL_AD258E8D0 Traes_4BL_AE738B293 Traes_4BL_AE89272F2 Traes_4BL_AF1D10B40 Traes_4BL_AF807E1AC Traes_4BL_B024907E7 Traes_4BL_B0D7BDA71 Traes_4BL_B12EAE358 Traes_4BL_B18890F5D Traes_4BL_B18E0A4D7
Traes_4BL_B1A680FE7 Traes_4BL_B22D6C50B Traes_4BL_B34CB245B Traes_4BL_B46218E21 Traes_4BL_B4EEF0095 Traes_4BL_B4FD698F7 Traes_4BL_B58E39F87 Traes_4BL_B7855C71D Traes_4BL_B8FFB0854 Traes_4BL_B902E85F5 Traes_4BL_B92B51F5D Traes_4BL_B9D1E9C99 Traes_4BL_BABB18F2E Traes_4BL_BB500A981 Traes_4BL_BB7EE2F6D Traes_4BL_BC43D1D05 Traes_4BL_BCA79E6A0 Traes_4BL_BCD585643 Traes_4BL_BE3E058A6 Traes_4BL_BF17A941B Traes_4BL_BF6E8B5D6 Traes_4BL_BFDE4B046 Traes_4BL_C1268D9B0 Traes_4BL_C12865A91 Traes_4BL_C19E677A3
Traes_4BL_C2517ED5B Traes_4BL_C2EC51C4E Traes_4BL_C3C6C11C4 Traes_4BL_C412880AE Traes_4BL_C4A35201C Traes_4BL_C4C5A7075 Traes_4BL_C4F01C9AB Traes_4BL_C509F7002 Traes_4BL_C576BC33C Traes_4BL_C5C94B24F Traes_4BL_C7B902A3C Traes_4BL_C84C7B1C7 Traes_4BL_C857F2F2D Traes_4BL_C99637B5E Traes_4BL_CAE2B9155 Traes_4BL_CB05BD515 Traes_4BL_CC2A8D056 Traes_4BL_CC7FF6AC8 Traes_4BL_CC8E15D8A Traes_4BL_CCC4CCE10 Traes_4BL_CE89EFA19 Traes_4BL_CF4451CAA Traes_4BL_CF558655C Traes_4BL_D01E3A8D7 Traes_4BL_D10DEA6E9
Traes_4BL_D1A0DD32B Traes_4BL_D1FB25533 Traes_4BL_D20BBA540 Traes_4BL_D21AD2E4B Traes_4BL_D21F11A2E Traes_4BL_D24EDABCB Traes_4BL_D25057F43 Traes_4BL_D269FED91 Traes_4BL_D31CA9AC6 Traes_4BL_D3E54E3D0 Traes_4BL_D3F4F7AB8 Traes_4BL_D4065CF2F Traes_4BL_D44ACD58E Traes_4BL_D47A234C9 Traes_4BL_D59363360 Traes_4BL_D5F98BD71 Traes_4BL_D62C8D3DE Traes_4BL_D79F55700 Traes_4BL_D8322513E Traes_4BL_D897F4504 Traes_4BL_D8B1FCCA7 Traes_4BL_DA0FD1C1C Traes_4BL_DA1F08EC1 Traes_4BL_DA589CFD7 Traes_4BL_DA7D30615
Traes_4BL_DAC64A5DD1 Traes_4BL_DAFEC95DD Traes_4BL_DB9678C4C Traes_4BL_DD7165BF4 Traes_4BL_DDFF53A11 Traes_4BL_DE3B7E915 Traes_4BL_E10E27E27 Traes_4BL_E12685B691 Traes_4BL_E14AEE93E Traes_4BL_E2CC8592F Traes_4BL_E35F776B8 Traes_4BL_E4468CF80 Traes_4BL_E48C704F1 Traes_4BL_E642866BF Traes_4BL_E7AB0FF72 Traes_4BL_E7D3CCD49 Traes_4BL_E7D810D57 Traes_4BL_E8CB26EB0 Traes_4BL_E8D63587E Traes_4BL_E90D6CB86 Traes_4BL_E90D6CB861 Traes_4BL_E9B610B59 Traes_4BL_EA4B13E3E Traes_4BL_EBB5D0D50 Traes_4BL_EC55DE39B
Traes_4BL_EC97B7C69 Traes_4BL_ECD20BE67 Traes_4BL_ED179D9DC Traes_4BL_EE67C6282 Traes_4BL_EEB8BBB6B Traes_4BL_EF5208EE8 Traes_4BL_F38A8C245 Traes_4BL_F3D5D7034 Traes_4BL_F3DF9F08D Traes_4BL_F4056AB1E Traes_4BL_F68753702 Traes_4BL_F6A0E1CCB Traes_4BL_F727FA1EC1 Traes_4BL_F765C4AA5 Traes_4BL_F77AE3447 Traes_4BL_F79F81A2F Traes_4BL_F7C734D2D Traes_4BL_F8586F807 Traes_4BL_F8586F8071 Traes_4BL_F91DC939A Traes_4BL_F91DC939A1 Traes_4BL_FA2A383A2 Traes_4BL_FAEE40C4A Traes_4BL_FAF0D3449 Traes_4BL_FAFCB315F
Traes_4BL_FC4D5F8FF Traes_4BL_FCFBF3C90 Traes_4BL_FD0D3B74A Traes_4BL_FE3EA0B32 Traes_4BL_FF651AB7D Traes_4BL_FF6954EC1 Traes_4BS_01676C7E0 Traes_4BS_0176AAC0C Traes_4BS_02C28E638 Traes_4BS_0307B74B2 Traes_4BS_067788F5E Traes_4BS_067D197F2 Traes_4BS_071914ED5 Traes_4BS_07991BDEB Traes_4BS_07B8E6301 Traes_4BS_083437E0B Traes_4BS_08B2BB48F Traes_4BS_08D68724D Traes_4BS_097C26EB0 Traes_4BS_0A93E0090 Traes_4BS_0B6D526DF Traes_4BS_0B76BC2BB Traes_4BS_0D12CDA6B Traes_4BS_0D2EA290D Traes_4BS_0E164F5D8
Traes_4BS_0E2CEEF03 Traes_4BS_0E4DC503B Traes_4BS_0E71E135D Traes_4BS_0EE518A12 Traes_4BS_0EFF3C2EA Traes_4BS_0F228DCB1 Traes_4BS_10C7DD0FD Traes_4BS_11E8E046F Traes_4BS_128FECE56 Traes_4BS_1482BFF9F Traes_4BS_14908BC86 Traes_4BS_15214E5A9 Traes_4BS_15E05CE63 Traes_4BS_15F6F171D Traes_4BS_163E4BC8C Traes_4BS_1706C4B88 Traes_4BS_1785F0AA6 Traes_4BS_17861F122 Traes_4BS_1801EEDFC Traes_4BS_189002AB8 Traes_4BS_193C5F22C Traes_4BS_1A326AD19 Traes_4BS_1AFBFA03C Traes_4BS_1B1F669A3 Traes_4BS_1B7C87414
Traes_4BS_1BA5FDF67 Traes_4BS_1C4FC7ACD Traes_4BS_1CA23EF36 Traes_4BS_1CDD34919 Traes_4BS_1D0369514 Traes_4BS_1DCF82CB7 Traes_4BS_205361E4F Traes_4BS_205F9BB3A Traes_4BS_20BE06923 Traes_4BS_2133E3AAC Traes_4BS_2159A428F Traes_4BS_217F02E63 Traes_4BS_21FAEDA1D1 Traes_4BS_22D23DFCB Traes_4BS_23E4739D7 Traes_4BS_246DF1F56 Traes_4BS_2492CBE70 Traes_4BS_257C4C54D Traes_4BS_262C70465 Traes_4BS_262C704651 Traes_4BS_262C704652 Traes_4BS_26CF16F39 Traes_4BS_26CF16F391 Traes_4BS_26DE06685 Traes_4BS_27217AD61
Traes_4BS_27A9A7D5B Traes_4BS_2966F5332 Traes_4BS_29B89BEFF Traes_4BS_29F45C2B0 Traes_4BS_2A9A7C4A5 Traes_4BS_2C1809260 Traes_4BS_2DE322007 Traes_4BS_2E2CB7DC0 Traes_4BS_2E70D3C9E Traes_4BS_2E9D73915 Traes_4BS_2EA81743E1 Traes_4BS_2F7AD0A741 Traes_4BS_304E73D69 Traes_4BS_30AB4C61D Traes_4BS_310354823 Traes_4BS_31D2C245A Traes_4BS_34C1452B2 Traes_4BS_34FFDFD66 Traes_4BS_35172DDC1 Traes_4BS_35ECA11DB Traes_4BS_35F63F310 Traes_4BS_36BB08B75 Traes_4BS_37569EA13 Traes_4BS_378D50E48 Traes_4BS_37B9D0AE8
Traes_4BS_382B98EB8 Traes_4BS_389EFB38F Traes_4BS_3A92B17F0 Traes_4BS_3C044B05F Traes_4BS_3CA3948CC Traes_4BS_3DA553B97 Traes_4BS_3DB01872E Traes_4BS_3DB087DC8 Traes_4BS_3E615865F Traes_4BS_3EB157F4C Traes_4BS_40C405125 Traes_4BS_40CE9F1E9 Traes_4BS_43983600F Traes_4BS_43B82FD6D Traes_4BS_4429F2B96 Traes_4BS_44D6A84D9 Traes_4BS_47D724CC1 Traes_4BS_48B386606 Traes_4BS_48D46342F Traes_4BS_4904B7D41 Traes_4BS_49F12ED80 Traes_4BS_4B502EB03 Traes_4BS_4BBD323BF Traes_4BS_4BCA03A6C Traes_4BS_4C7DB5DA9
Traes_4BS_4D68DF20E Traes_4BS_4F5887DDB Traes_4BS_4F5887DDB1 Traes_4BS_4F642AF82 Traes_4BS_4FB4784F0 Traes_4BS_500933268 Traes_4BS_5029E8DEF Traes_4BS_50DC8F474 Traes_4BS_5153E65D2 Traes_4BS_51ADFA071 Traes_4BS_5222C50FC Traes_4BS_52C600E49 Traes_4BS_539D761DB1 Traes_4BS_568959636 Traes_4BS_5696C8458 Traes_4BS_572C2C65F Traes_4BS_5A4789F65 Traes_4BS_5BB78FEB9 Traes_4BS_5CDD3FB35 Traes_4BS_5D04C29FF Traes_4BS_5D9291539 Traes_4BS_5DF3956B1 Traes_4BS_5E18AC12B Traes_4BS_5EC01BC81 Traes_4BS_5FDAAAB0C
Traes_4BS_5FEDA4D70 Traes_4BS_6020E30BF Traes_4BS_6253482BD Traes_4BS_6606810F5 Traes_4BS_668A7A78A Traes_4BS_66F6FE511 Traes_4BS_673D7447A Traes_4BS_6853B2A89 Traes_4BS_68EB4FCA1 Traes_4BS_68EEF5F51 Traes_4BS_68FA4409B Traes_4BS_6943FED4B Traes_4BS_69BE06489 Traes_4BS_6A0B5C129 Traes_4BS_6AFF9C78A Traes_4BS_6B673AD40 Traes_4BS_6BF5E0155 Traes_4BS_6C4173F6C Traes_4BS_6D9FC4E57 Traes_4BS_6F7B95E38 Traes_4BS_707DB2E5E Traes_4BS_71F1DD8F1 Traes_4BS_7322F0DC2 Traes_4BS_73877C61B Traes_4BS_739F7E6CA
Traes_4BS_74A58A8C9 Traes_4BS_74A9C6245 Traes_4BS_7579785B4 Traes_4BS_7581BABEA Traes_4BS_768B0C48B Traes_4BS_76F773B8A Traes_4BS_7700FC74D Traes_4BS_773925576 Traes_4BS_77BCFB3B8 Traes_4BS_787A31F78 Traes_4BS_79679D156 Traes_4BS_7A57F7E62 Traes_4BS_7ADAB9E95 Traes_4BS_7B93959FF Traes_4BS_7C5E57EDB Traes_4BS_7DA498F76 Traes_4BS_7F4A03E80 Traes_4BS_80A5A4F08 Traes_4BS_821DF1975 Traes_4BS_838CF6BD4 Traes_4BS_83AF90FC5 Traes_4BS_83BDFC91D Traes_4BS_83E7A4E49 Traes_4BS_84D2165BB Traes_4BS_85552E6ED
Traes_4BS_85885348A Traes_4BS_8717122ED Traes_4BS_880FA02AB Traes_4BS_8A5DAED26 Traes_4BS_8A9AB17E3 Traes_4BS_8B1CC4B8C Traes_4BS_8B9624521 Traes_4BS_8BA443474 Traes_4BS_8C4CE6CA0 Traes_4BS_8CCDC7925 Traes_4BS_8D99FAB9A Traes_4BS_8DB7678BC Traes_4BS_8ECA5CA30 Traes_4BS_8F2CB5E84 Traes_4BS_8F4D6033C Traes_4BS_9026A429E Traes_4BS_90A45EF03 Traes_4BS_90B1466AD Traes_4BS_915D484FE Traes_4BS_916A10B8B Traes_4BS_91D012047 Traes_4BS_9237A2664 Traes_4BS_929BB66A2 Traes_4BS_929E7B27B Traes_4BS_93E13ACE4
Traes_4BS_94CA610E9 Traes_4BS_9719BE69C Traes_4BS_973D6485F Traes_4BS_9765C2234 Traes_4BS_977981654 Traes_4BS_9831A28AE Traes_4BS_987FBC376 Traes_4BS_9CD2C737F Traes_4BS_9D357D2E0 Traes_4BS_9DB7DC375 Traes_4BS_9E1C15FB7 Traes_4BS_9E371CAC8 Traes_4BS_9E371CAC81 Traes_4BS_9EB72BCD9 Traes_4BS_9F5613FBB Traes_4BS_9F6752230 Traes_4BS_9FFE89D57 Traes_4BS_A05D3DC53 Traes_4BS_A155A5ADC Traes_4BS_A1A318A6A Traes_4BS_A3134BC41 Traes_4BS_A392958FC Traes_4BS_A435E6D76 Traes_4BS_A44878884 Traes_4BS_A4C015264
Traes_4BS_A53F8B91F Traes_4BS_A58C74174 Traes_4BS_A5F651D85 Traes_4BS_A63200F27 Traes_4BS_A6889972D Traes_4BS_A7B66E010 Traes_4BS_A86213875 Traes_4BS_A8ACF02B1 Traes_4BS_A9B8A9A31 Traes_4BS_AAB62F089 Traes_4BS_AAD6CD6B8 Traes_4BS_AB315AF5C Traes_4BS_AB8E1AD32 Traes_4BS_ACC9B8927 Traes_4BS_AD7762B39 Traes_4BS_AD7A7D212 Traes_4BS_AE037BE90 Traes_4BS_AE5C08D90 Traes_4BS_AE7393D54 Traes_4BS_AE8BCD580 Traes_4BS_AF1D10B40 Traes_4BS_AF7A18C90 Traes_4BS_AF7E1097C Traes_4BS_AFE01397D Traes_4BS_B03DE0CDA
Traes_4BS_B1EA37669 Traes_4BS_B2389DD65 Traes_4BS_B36D53E8B Traes_4BS_B386725C0 Traes_4BS_B450D4FEA Traes_4BS_B45729F4D Traes_4BS_B4E081148 Traes_4BS_B509DAF1B Traes_4BS_B7583C9C0 Traes_4BS_B7995D60A Traes_4BS_B7A8F8CD8 Traes_4BS_B7B7EFF37 Traes_4BS_B7F411B07 Traes_4BS_B828FAD30 Traes_4BS_B990FCE8E Traes_4BS_B9D1E9C99 Traes_4BS_BA6866340 Traes_4BS_BA907F515 Traes_4BS_BBC5C7FCA Traes_4BS_BBEF528AD Traes_4BS_BC7D60D8A Traes_4BS_BD47B310E Traes_4BS_BD48D0ADD Traes_4BS_BDEE05EDB Traes_4BS_BF1C16109
Traes_4BS_C0031D503 Traes_4BS_C0A5A2441 Traes_4BS_C1259053D Traes_4BS_C13087C5D Traes_4BS_C1AB2DDA8 Traes_4BS_C1F4F41E9 Traes_4BS_C203755F7 Traes_4BS_C20CDAE4C Traes_4BS_C2D738209 Traes_4BS_C36E0B372 Traes_4BS_C38774880 Traes_4BS_C39445B0F Traes_4BS_C53977249 Traes_4BS_C5E955BD1 Traes_4BS_C7FCE6F6A Traes_4BS_C8276C9CF Traes_4BS_C94D97F08 Traes_4BS_C9EF0E689 Traes_4BS_CA5BAEA4C Traes_4BS_CAB49F977 Traes_4BS_CB66F58BB Traes_4BS_CB673DE9E Traes_4BS_CB7B62EC2 Traes_4BS_CBBA8D8D1 Traes_4BS_CCA83F92D
Traes_4BS_CDA2831E0 Traes_4BS_D1BBD04EA Traes_4BS_D1FD72D6B Traes_4BS_D32ECF9B3 Traes_4BS_D46CB3BFD Traes_4BS_D4D9B5E3E Traes_4BS_D62B1A3EA Traes_4BS_D62C37689 Traes_4BS_D6FEDC410 Traes_4BS_D744B7C6A Traes_4BS_D76662C0D Traes_4BS_D85821131 Traes_4BS_D8C3960FE Traes_4BS_D94FACCE2 Traes_4BS_D989297BB Traes_4BS_D9A4219F2 Traes_4BS_DA552798D Traes_4BS_DB1F844C4 Traes_4BS_DB47471FB Traes_4BS_DBD0417B2 Traes_4BS_DCFCBA86F Traes_4BS_DD10197D5 Traes_4BS_DD4028C78 Traes_4BS_DD7165BF4 Traes_4BS_DDDD362D5
Traes_4BS_DF0E51C30 Traes_4BS_DF29A5BDC Traes_4BS_DF44499A6 Traes_4BS_E0095277E Traes_4BS_E0F21D155 Traes_4BS_E0FC47132 Traes_4BS_E13DEACE7 Traes_4BS_E16E82306 Traes_4BS_E175EFCE9 Traes_4BS_E34537698 Traes_4BS_E345376981 Traes_4BS_E34C91A22 Traes_4BS_E37136286 Traes_4BS_E46925D04 Traes_4BS_E51D6FDDA Traes_4BS_E5AE005AB Traes_4BS_E636A3A3E Traes_4BS_E6A1E95AC Traes_4BS_E6AABDFCB Traes_4BS_E79CB87B7 Traes_4BS_E7CF77360 Traes_4BS_E7E5ECF10 Traes_4BS_E811DB673 Traes_4BS_E85B59834 Traes_4BS_E89FF12AB
Traes_4BS_E9F9FE3C5 Traes_4BS_EA350C5BC Traes_4BS_EAA5B7A50 Traes_4BS_EB86765F7 Traes_4BS_ECDA94252 Traes_4BS_ECFA6F553 Traes_4BS_ED78E6E7C Traes_4BS_EE827E0AE Traes_4BS_EEB8BBB6B Traes_4BS_F02B98B35 Traes_4BS_F039918C6 Traes_4BS_F05EC65DF Traes_4BS_F094E8394 Traes_4BS_F0BE81D2F Traes_4BS_F1FB19FF9 Traes_4BS_F1FDDF337 Traes_4BS_F2051800C Traes_4BS_F2522401C Traes_4BS_F35FFC9CD Traes_4BS_F3F72EB38 Traes_4BS_F4311929E Traes_4BS_F49851200 Traes_4BS_F4AFF2D43 Traes_4BS_F4C11E1C6 Traes_4BS_F4EF6282B
Traes_4BS_F5042D336 Traes_4BS_F534DF558 Traes_4BS_F574D01D6 Traes_4BS_F5F34B402 Traes_4BS_F6214FD47 Traes_4BS_F6EE1E42D Traes_4BS_F83CB32DD Traes_4BS_F8C30B1DD Traes_4BS_F8FD35831 Traes_4BS_F97ED76C3 Traes_4BS_FA76F97A6 Traes_4BS_FB4E1F982 Traes_4BS_FB954A7B2 Traes_4BS_FBA59B341 Traes_4BS_FBA6F6E08 Traes_4BS_FC1DB7643 Traes_4BS_FC4D5F8FF Traes_4BS_FC9E4FE7C Traes_4BS_FE55994BB Traes_4BS_FE5D74CBD Traes_4BS_FEC212AEB Traes_4BS_FF39F5FB5 Traes_4BS_FF50CDF64 Traes_4BS_FF789DFE2 Traes_4BS_FFA687FA8
Traes_4DL_003D33B3C Traes_4DL_00D4C6119 Traes_4DL_018609759 Traes_4DL_01BE8F7DE Traes_4DL_01E02A089 Traes_4DL_02389E20D Traes_4DL_03064C0FF Traes_4DL_037B0E131 Traes_4DL_0495CA3EA Traes_4DL_04A3F1DAF Traes_4DL_04CF5251F Traes_4DL_056EBD3F1 Traes_4DL_05711A2B1 Traes_4DL_06C6DB821 Traes_4DL_0784EE74B Traes_4DL_07C7ADEDF Traes_4DL_08BACD57F Traes_4DL_08EEED1A6 Traes_4DL_0908335AA Traes_4DL_0913AEE2D Traes_4DL_0931069C2 Traes_4DL_093A40CAD Traes_4DL_0972BBDC3 Traes_4DL_0A4481BE1 Traes_4DL_0A6DA8929
Traes_4DL_0AEC31110 Traes_4DL_0B0E64053 Traes_4DL_0BD7EBA31 Traes_4DL_0C31AFCF9 Traes_4DL_0C836BFC9 Traes_4DL_0E34DFAA4 Traes_4DL_0E631805A Traes_4DL_0F92D6E2B Traes_4DL_102136B1E Traes_4DL_109FEEE4D Traes_4DL_10A084C82 Traes_4DL_10A782CA1 Traes_4DL_1120E8821 Traes_4DL_11D9A56C3 Traes_4DL_11FFF4AF4 Traes_4DL_126B429D5 Traes_4DL_133FA07F4 Traes_4DL_13D0713D4 Traes_4DL_144856316 Traes_4DL_148233785 Traes_4DL_16012D6C5 Traes_4DL_16FAD1F90 Traes_4DL_1797B7457 Traes_4DL_17C00A242 Traes_4DL_18ABDFE0C
Traes_4DL_190DC558F Traes_4DL_1A67E5A11 Traes_4DL_1BAEE544C Traes_4DL_1BF075711 Traes_4DL_1C0D18A5B Traes_4DL_1CD52C64C Traes_4DL_1D57786DE Traes_4DL_1D631D399 Traes_4DL_1DF9AE628 Traes_4DL_1EA1CB86A Traes_4DL_1F7BBC912 Traes_4DL_1F9D2B0F2 Traes_4DL_2033A03F9 Traes_4DL_2035398EA Traes_4DL_22E8337FC Traes_4DL_23274585F Traes_4DL_24ACCB473 Traes_4DL_253F18B56 Traes_4DL_25A527F6D Traes_4DL_2643977E6 Traes_4DL_26A958CDD Traes_4DL_26ECC8DDC Traes_4DL_27B98B01B Traes_4DL_2A7895E16 Traes_4DL_2ADEF53D4
Traes_4DL_2C636B5DB Traes_4DL_2CA831869 Traes_4DL_2CFCB596D Traes_4DL_2F101BBCA Traes_4DL_2F1AFFB8A Traes_4DL_3018FA4AD Traes_4DL_307D8EF47 Traes_4DL_30BA5C47A Traes_4DL_30D9B0865 Traes_4DL_31565A49E Traes_4DL_319790D4E Traes_4DL_32D93E977 Traes_4DL_34015C9B4 Traes_4DL_34826BB32 Traes_4DL_350C0974E Traes_4DL_357EA96FB1 Traes_4DL_361284F79 Traes_4DL_367544A3B Traes_4DL_3686D7961 Traes_4DL_36D5EAC55 Traes_4DL_36D68F4F8 Traes_4DL_36E500776 Traes_4DL_37DE836EE Traes_4DL_3849A9A5F Traes_4DL_39159EFE0
Traes_4DL_39B1F285F Traes_4DL_3A16689F6 Traes_4DL_3A1851036 Traes_4DL_3B0C35205 Traes_4DL_3BEA40EE1 Traes_4DL_3C1444A66 Traes_4DL_3D374FF4C Traes_4DL_3D9786B06 Traes_4DL_3E4AD3406 Traes_4DL_3E829438C Traes_4DL_3EE9AC7B5 Traes_4DL_3F6E62DAB Traes_4DL_40260C234 Traes_4DL_402A13792 Traes_4DL_4040D9455 Traes_4DL_407A6806E Traes_4DL_40ED99847 Traes_4DL_427175FD6 Traes_4DL_43BCBA506 Traes_4DL_43C7643F7 Traes_4DL_441AD0ABA Traes_4DL_441EC23DF Traes_4DL_47037A6CB Traes_4DL_47608C432 Traes_4DL_47B80EA6B
Traes_4DL_47DB597C2 Traes_4DL_485AD2C6F Traes_4DL_49C49BF3F Traes_4DL_4A295793A Traes_4DL_4A5E87D71 Traes_4DL_4B9287A1C Traes_4DL_4D9E7C414 Traes_4DL_4E03BAD65 Traes_4DL_4E597870D Traes_4DL_4EB63D200 Traes_4DL_4EE7DFCCD Traes_4DL_4F1282E1A Traes_4DL_4F26861DD Traes_4DL_4F2B74143 Traes_4DL_4F3809E26 Traes_4DL_4F6999EEB Traes_4DL_4FC0D4B27 Traes_4DL_51578EF17 Traes_4DL_529524815 Traes_4DL_52A1A5EB1 Traes_4DL_52DC6FC09 Traes_4DL_52DE58ED5 Traes_4DL_5320E59A6 Traes_4DL_53236DD1F Traes_4DL_532536E00
Traes_4DL_53D9C27CA Traes_4DL_54A2E5192 Traes_4DL_54A5AC741 Traes_4DL_54A769EAC Traes_4DL_54E14ABCB Traes_4DL_55503B3CD Traes_4DL_5578D74E1 Traes_4DL_558B56820 Traes_4DL_5612CF456 Traes_4DL_568959636 Traes_4DL_58713B695 Traes_4DL_5915E57D0 Traes_4DL_599E286321 Traes_4DL_5A130B210 Traes_4DL_5A8B4A638 Traes_4DL_5ABC60D83 Traes_4DL_5B2217DCE Traes_4DL_5B7C0F2FC Traes_4DL_5CA017A98 Traes_4DL_5E59FEDBF Traes_4DL_5E79CC79C Traes_4DL_5E893A18D Traes_4DL_5EEE1CABA Traes_4DL_5FD32F58E Traes_4DL_61FDD4D19
Traes_4DL_631616695 Traes_4DL_6328F3530 Traes_4DL_639519DF3 Traes_4DL_63B714FD3 Traes_4DL_654A9CF28 Traes_4DL_66D0047A7 Traes_4DL_66E2307871 Traes_4DL_6943617B8 Traes_4DL_694B8E338 Traes_4DL_6974F47A5 Traes_4DL_6A47BD98B Traes_4DL_6A689F72B Traes_4DL_6C1E96E68 Traes_4DL_6C4C07D23 Traes_4DL_6C5FE2FC7 Traes_4DL_6CBA19E86 Traes_4DL_6D7A88069 Traes_4DL_6EACF82AE Traes_4DL_6FC5CC3AB Traes_4DL_702BA9725 Traes_4DL_711FD92F8 Traes_4DL_73AABC1D1 Traes_4DL_74A03B3BE Traes_4DL_74F91F3BD Traes_4DL_757A110D21
Traes_4DL_75D95241A Traes_4DL_767886DA7 Traes_4DL_770FBF70E Traes_4DL_775B844E2 Traes_4DL_777D39DE0 Traes_4DL_77F0A5C28 Traes_4DL_79894F67E Traes_4DL_79F220C7A Traes_4DL_7A1A968EF Traes_4DL_7A6B3C5B4 Traes_4DL_7C1FE7A7D Traes_4DL_7C2B0F74C Traes_4DL_7C74E07E7 Traes_4DL_7CD41060B Traes_4DL_7D38CC007 Traes_4DL_7D584A059 Traes_4DL_7E428888F Traes_4DL_7E6EA625C Traes_4DL_7EDAAB6BC Traes_4DL_7F3B9550D Traes_4DL_820B0C348 Traes_4DL_826C61525 Traes_4DL_82761E00C Traes_4DL_82885E3B4 Traes_4DL_82BC827A6
Traes_4DL_8322FF56B Traes_4DL_8366E4C88 Traes_4DL_83C41A77C1 Traes_4DL_84745919A Traes_4DL_849CA6646 Traes_4DL_8507B1800 Traes_4DL_868D2D304 Traes_4DL_874B7B04D Traes_4DL_87D96850A Traes_4DL_87F3C98DA Traes_4DL_87FDF914B Traes_4DL_88A95F236 Traes_4DL_88ABAD6C0 Traes_4DL_89E7DEB82 Traes_4DL_8A9D9ACCB Traes_4DL_8B0CB76BC Traes_4DL_8C038D25B Traes_4DL_8C572B927 Traes_4DL_8C5C9A2DC Traes_4DL_8CE055F15 Traes_4DL_8D3CD8AAA Traes_4DL_8D4180F54 Traes_4DL_8D4FAEDD9 Traes_4DL_8D628D287 Traes_4DL_8DBE42AE9
Traes_4DL_8E365AEC2 Traes_4DL_8E3C8AE92 Traes_4DL_8E52A4172 Traes_4DL_8E7469C17 Traes_4DL_8EA116D9E Traes_4DL_8F0255401 Traes_4DL_8F22049B6 Traes_4DL_8F8167BDE Traes_4DL_9023F3504 Traes_4DL_90EE13CA8 Traes_4DL_91DF15F5B Traes_4DL_9264FDAD8 Traes_4DL_92CA77886 Traes_4DL_92ECF403B Traes_4DL_93ED29C3E Traes_4DL_94E56D120 Traes_4DL_95C082614 Traes_4DL_964466BEC Traes_4DL_967152326 Traes_4DL_96C2C7CB4 Traes_4DL_970985A0F Traes_4DL_977B1E948 Traes_4DL_978C600B5 Traes_4DL_97AA63CA2 Traes_4DL_98112BEDC
Traes_4DL_9813B67C5 Traes_4DL_991C3125E Traes_4DL_9A0C26EA0 Traes_4DL_9A4AAE446 Traes_4DL_9BBFDE200 Traes_4DL_9C0E4E89C Traes_4DL_9C9094BE1 Traes_4DL_9CB89AFD3 Traes_4DL_9DAC1323B Traes_4DL_9DB76B434 Traes_4DL_9F45A1001 Traes_4DL_A0BAFF4CA Traes_4DL_A0E5F5777 Traes_4DL_A13AE4BE6 Traes_4DL_A2012EA68 Traes_4DL_A2A45BF15 Traes_4DL_A30C504CF Traes_4DL_A3860F7BD Traes_4DL_A3AA383B5 Traes_4DL_A54720D73 Traes_4DL_A54C80661 Traes_4DL_A627F78F3 Traes_4DL_A71DABDBB Traes_4DL_A7C1B0A43 Traes_4DL_A8466BAA8
Traes_4DL_A8E45AC21 Traes_4DL_A9F1EF3C8 Traes_4DL_AB5EF835D Traes_4DL_AC7C7ABF3 Traes_4DL_AE08884BC Traes_4DL_AF3718AC7 Traes_4DL_B02F1227D Traes_4DL_B17A2FE32 Traes_4DL_B1F10AE15 Traes_4DL_B25F54064 Traes_4DL_B47E6C12D Traes_4DL_B4CBFD6B4 Traes_4DL_B5D7CA7FA Traes_4DL_B6034D454 Traes_4DL_B61644BA1 Traes_4DL_B6C7387C0 Traes_4DL_B6D07DC29 Traes_4DL_B8EF52976 Traes_4DL_BAFFF6E71 Traes_4DL_BB846D1CF Traes_4DL_BBC9318B0 Traes_4DL_BC11B1968 Traes_4DL_BC2351A7D Traes_4DL_BC7EB3851 Traes_4DL_BD4D4D652
Traes_4DL_BF07113EE Traes_4DL_BF0B81D38 Traes_4DL_BF6DC03F1 Traes_4DL_C06FA1A5C Traes_4DL_C12D27BA2 Traes_4DL_C1E2F5364 Traes_4DL_C2517ED5B Traes_4DL_C2A1EEB2C Traes_4DL_C2F35966E Traes_4DL_C32B898CF Traes_4DL_C424EC0B1 Traes_4DL_C778A2C6B Traes_4DL_C82B0CCB0 Traes_4DL_C868332AD Traes_4DL_C8977947C Traes_4DL_C89B6FDD2 Traes_4DL_C8EF48EC3 Traes_4DL_C8F981B31 Traes_4DL_C95A997A8 Traes_4DL_C9969C8D4 Traes_4DL_CA00023AB Traes_4DL_CA1E7361E Traes_4DL_CA4C446CE Traes_4DL_CA4D796B0 Traes_4DL_CACE8B6CF

Regulon: Traes_2BL_EBA73F94F targets
